Glycogen biosynthesis in Pseudomonas taiwanensis

Class: Glycan biosynthesis. Proteins placed by automatic annotation (unreviewed entries).

Member: starch synthase (EC 2.4.1.21). Genes: glgA (ICN73_23765, A0A7L9GFX1)
  [(1->4)-alpha-D-glucosyl](n) + ADP-alpha-D-glucose = [(1->4)-alpha-D-glucosyl](n+1) + ADP + H(+) [RHEA:18189]
Other members. Genes: glgB (ICN73_23805, A0A7L9GEG1)
